A KEGG organism pathway
Organism: Candidatus Tokpelaia hoelldoblerii (Prokaryotes > Bacteria > Alphaproteobacteria > Tokpelaia)
Genes are placed on KEGG's reference pathway by orthology. The organism may not use every step.

Reaction sequence 1:
Step 1: UDP-glucose => UDP-glucuronate. UDP-glucose + H2O + 2 NAD+ <=> UDP-glucuronate + 2 NADH + 2 H+ (R00286, EC 1.1.1.22). Catalysed by UDPglucose 6-dehydrogenase: BHV28_04200.
Step 2: UDP-glucuronate <=> UDP-D-galacturonate (R01385, EC 5.1.3.6). Catalysed by UDP-glucuronate 4-epimerase: BHV28_13960.

Further reactions:
D-Glucuronolactone <=> D-Glucarate. D-Glucuronolactone + NAD+ + 2 H2O <=> D-Glucarate + NADH + H+ (R02957, EC 1.2.1.3). Catalysed by aldehyde dehydrogenase (NAD+): BHV28_04780.
2,5-Dioxopentanoate <=> 2-Oxoglutarate. 2,5-Dioxopentanoate + NADP+ + H2O <=> 2-Oxoglutarate + NADPH + H+ (R00264, EC 1.2.1.3). Catalysed by aldehyde dehydrogenase (NAD+): BHV28_04780.

Name of this pathway: Ascorbate and aldarate metabolism - Candidatus Tokpelaia hoelldoblerii
KEGG pathway thd00053
Class: Metabolism > Carbohydrate metabolism

Modules complete in this genome:
UDP-GlcA/GalA biosynthesis, UDP-Glc => UDP-GlcA => UDP-GalA (M00999)
